Alanine, aspartate and glutamate metabolism in Phascolarctobacterium sp. CAG:266 (metagenomic species pangenome msp_0594)
Subsystem of Gut microbiome atlas model msp_0594, a genome-scale metabolic model of Phascolarctobacterium sp. CAG:266 (metagenomic species pangenome msp_0594). It holds 15 reactions.
The model file names no subsystems; reactions are grouped by the subsystem or pathway that their identifiers have in BiGG, VMH, KEGG or MetaCyc, so a group may be only a fragment of its pathway.

reaction | equation | compartment | EC | gene rule | PMID
rxn00200: 2-Oxoglutaramate amidohydrolase | H2O + 2-Oxoglutaramate => NH3 + 2-Oxoglutarate | cytosol | 3.5.1.3 | - | -
rxn00085: L-Glutamate:NADP+ oxidoreductase (transaminating) | NADPH + 2-Oxoglutarate + L-Glutamine + H+ => NADP + 2 L-Glutamate | cytosol | 1.4.1.13 | - | -
rxn00187: L-Glutamate:ammonia ligase (ADP-forming) | ATP + NH3 + L-Glutamate => ADP + Phosphate + L-Glutamine + H+ | cytosol | 6.3.1.2 | - | -
rxn00189: L-Glutamine amidohydrolase | H2O + L-Glutamine => NH3 + L-Glutamate | cytosol | 3.5.1.2, 3.5.1.38, 6.3.5.5 | - | -
rxn00191: L-Alanine:2-oxoglutarate aminotransferase | 2-Oxoglutarate + L-Alanine <=> Pyruvate + L-Glutamate | cytosol | 2.6.1.2 | - | -
rxn00260: L-Aspartate:2-oxoglutarate aminotransferase | 2-Oxoglutarate + L-Aspartate <=> L-Glutamate + Oxaloacetate | cytosol | 2.6.1.1 | - | -
rxn01204: 4-Aminobutanoate:2-oxoglutarate aminotransferase | 2-Oxoglutarate + GABA <=> L-Glutamate + 4-Oxobutanoate | cytosol | 2.6.1.19 | - | -
rxn00416: L-aspartate:L-glutamine amido-ligase (AMP-forming) | H2O + ATP + L-Aspartate + L-Glutamine => PPi + AMP + L-Glutamate + L-Asparagine | cytosol | 6.3.5.4 | - | -
rxn00342: L-Asparagine amidohydrolase | H2O + L-Asparagine => NH3 + L-Aspartate | cytosol | 3.5.1.1, 3.5.1.38 | - | -
rxn01434: L-Citrulline:L-aspartate ligase (AMP-forming) | ATP + L-Aspartate + Citrulline <=> PPi + AMP + L-Argininosuccinate | cytosol | 6.3.4.5 | - | -
rxn00802: N-(L-Argininosuccinate) arginie-lyase | L-Argininosuccinate => L-Arginine + Fumarate | cytosol | 4.3.2.1 | - | -
rxn00555: L-Glutamine:D-fructose-6-phosphate aminotransferase (hexose | L-Glutamine + D-fructose-6-phosphate => L-Glutamate + D-Glucosamine phosphate | cytosol | 2.6.1.16 | - | -
rxn00182: L-Glutamate:NAD+ oxidoreductase (deaminating) | NADH + NH3 + 2-Oxoglutarate + H+ => H2O + NAD + L-Glutamate | cytosol | 1.4.1.2, 1.4.1.3, 1.4.1.4 | - | -
rxn00184: L-Glutamate:NADP+ oxidoreductase (deaminating) | NADPH + NH3 + 2-Oxoglutarate + H+ => H2O + NADP + L-Glutamate | cytosol | 1.4.1.3, 1.4.1.4 | - | -
rxn00254: 2-Oxosuccinamate amidohydrolase | H2O + 2-Oxosuccinamate => NH3 + Oxaloacetate | cytosol | 3.5.1.3 | - | -